Pathway: Glyoxylate and dicarboxylate metabolism - Tannerella forsythia
KEGG pathway tfo00630
Organism: Tannerella forsythia (Prokaryotes > Bacteria > Bacteroidota > Tannerella)
Genes are placed on KEGG's reference pathway by orthology. The organism may not use every step.
Class: Metabolism > Carbohydrate metabolism

[Propanoyl-CoA metabolism, propanoyl-CoA => succinyl-CoA (module M00741, partly present)]
1) Propanoyl-CoA => (S)-Methylmalonyl-CoA. Reaction R01859. No gene is listed for this step.
2) (S)-Methylmalonyl-CoA => (R)-Methylmalonyl-CoA. (R)-Methylmalonyl-CoA <=> (S)-Methylmalonyl-CoA (R02765, EC 5.1.99.1). Catalysed by methylmalonyl-CoA/ethylmalonyl-CoA epimerase: mce (BFO_0966).
3) (R)-Methylmalonyl-CoA <=> Succinyl-CoA (R00833, EC 5.4.99.2). Catalysed by methylmalonyl-CoA mutase: mutA (BFO_2746), BFO_2747.

[Further reactions]
(2S)-Ethylmalonyl-CoA <=> (2R)-Ethylmalonyl-CoA (R09979, EC 5.1.99.1). Catalysed by methylmalonyl-CoA/ethylmalonyl-CoA epimerase: mce.
2-Phosphoglycolate => Glycolate. 2-Phosphoglycolate + H2O <=> Glycolate + Orthophosphate (R01334, EC 3.1.3.18). Catalysed by phosphoglycolate phosphatase: BFO_0414.
Glycine => L-Serine. 5,10-Methylenetetrahydrofolate + Glycine + H2O <=> Tetrahydrofolate + L-Serine (R00945, EC 2.1.2.1). Catalysed by glycine hydroxymethyltransferase: glyA (BFO_1924).
Glycine => Ammonia. Glycine + Tetrahydrofolate + NAD+ <=> 5,10-Methylenetetrahydrofolate + Ammonia + CO2 + NADH + H+ (R01221, EC 1.4.1.27). Catalysed by glycine cleavage system P protein (glycine dehydrogenase): gcvP (BFO_2867); dihydrolipoyl dehydrogenase: lpdA (BFO_3055); glycine cleavage system T protein (aminomethyltransferase): gcvT (BFO_2929); glycine cleavage system H protein: gcvH (BFO_1113).
(S)-Malate <=> Oxaloacetate. (S)-Malate + NAD+ <=> Oxaloacetate + NADH + H+ (R00342, EC 1.1.1.37). Catalysed by malate dehydrogenase: BFO_0515.
L-Glutamate => L-Glutamine. ATP + L-Glutamate + Ammonia <=> ADP + Orthophosphate + L-Glutamine (R00253, EC 6.3.1.2). Catalysed by glutamine synthetase: BFO_2319.
Hydroxypyruvate <=> 2-Hydroxy-3-oxopropanoate (R01394, EC 5.3.1.22). Catalysed by hydroxypyruvate isomerase: BFO_2628.
Acetate => Acetyl-CoA. ATP + Acetate + CoA <=> AMP + Diphosphate + Acetyl-CoA (R00235, EC 6.2.1.1). Catalysed by acetyl-CoA synthetase: BFO_0175.
4-Hydroxy-2-oxoglutarate <=> Pyruvate + Glyoxylate (R00470, EC 4.1.3.42). Catalysed by 2-dehydro-3-deoxyphosphogluconate aldolase / (4S)-4-hydroxy-2-oxoglutarate aldolase: BFO_2294.

[Modules complete in this genome]
Glycine cleavage system (M00621)
